MapMan bin: Protein homeostasis > proteolysis > serine-type peptidase activities > chloroplast Clp-type protease complex > plant-specific stabilizing component ClpT
Species: Oryza sativa ssp. japonica
Database: MapMan bin assignment (PLAZA 5.0)
Identifier: 19.4.2.9.3
Parent bin: Protein homeostasis > proteolysis > serine-type peptidase activities > chloroplast Clp-type protease complex

Genes assigned to this bin (1):
- LOC4332243 (ATP-dependent Clp protease ATP-binding subunit CLPT1, chloroplastic)
